Organism: Xenorhabdus cabanillasii. Proteins placed by automatic annotation (unreviewed entries).

Member: dTDP-4-amino-4,6-dideoxygalactose transaminase (EC 2.6.1.59). Genes: wecE (BDD26_0284, A0A3D9U8J0)
  dTDP-4-amino-4,6-dideoxy-alpha-D-galactose + 2-oxoglutarate = dTDP-4-dehydro-6-deoxy-alpha-D-glucose + L-glutamate [RHEA:10368]
Member: UDP-N-acetylglucosamine 2-epimerase (non-hydrolyzing) (EC 5.1.3.14). Genes: wecB (BDD26_0279, A0A3D9UIC9)
  UDP-N-acetyl-alpha-D-glucosamine = UDP-N-acetyl-alpha-D-mannosamine [RHEA:17213]
Member: UDP-N-acetyl-D-mannosamine dehydrogenase (EC 1.1.1.336). Genes: wecC (BDD26_0280, A0A3D9UGF7)
  UDP-N-acetyl-alpha-D-mannosamine + 2 NAD(+) + H2O = UDP-N-acetyl-alpha-D-mannosaminouronate + 2 NADH + 3 H(+) [RHEA:25780]
Member: UDP-N-acetylglucosamine--undecaprenyl-phosphate N-acetylglucosaminephosphotransferase (EC 2.7.8.33). Genes: wecA (BDD26_0277, A0A3D9U8F1)
  di-trans,octa-cis-undecaprenyl phosphate + UDP-N-acetyl-alpha-D-glucosamine = N-acetyl-alpha-D-glucosaminyl-di-trans,octa-cis-undecaprenyl diphosphate + UMP [RHEA:28090]
Member: lipopolysaccharide N-acetylmannosaminouronosyltransferase (EC 2.4.1.180). Genes: wecG (BDD26_0288, A0A3D9UBQ6)
  UDP-N-acetyl-alpha-D-mannosaminouronate + N-acetyl-alpha-D-glucosaminyl-di-trans,octa-cis-undecaprenyl diphosphate = beta-D-ManNAcA-(1->4)-alpha-D-GlcNAc-di-trans,octa-cis-undecaprenyl diphosphate + UDP + H(+) [RHEA:28366]
Member: TDP-N-acetylfucosamine:lipid II N-acetylfucosaminyltransferase (EC 2.4.1.325). Genes: wecF (BDD26_0286, A0A3D9ULZ0)
  beta-D-ManNAcA-(1->4)-alpha-D-GlcNAc-di-trans,octa-cis-undecaprenyl diphosphate + dTDP-4-acetamido-4,6-dideoxy-alpha-D-galactose = alpha-D-FucNAc4-(1->4)-beta-D-ManNAcA-(1->4)-D-GlcNAc-undecaprenyl diphosphate + dTDP + H(+) [RHEA:28759]
Member: dTDP-4-amino-4,6-dideoxy-D-galactose acyltransferase (EC 2.3.1.210). Genes: wecD (BDD26_0283, A0A3D9U8F3)
  dTDP-4-amino-4,6-dideoxy-alpha-D-galactose + acetyl-CoA = dTDP-4-acetamido-4,6-dideoxy-alpha-D-galactose + CoA + H(+) [RHEA:34443]
Other members. Genes: wzyE (BDD26_0287, A0A3D9U8G1), wzzE (BDD26_0278, A0A3D9UBQ0), wzxE (BDD26_0285, A0A3D9UCW7)

Pathway: enterobacterial common antigen biosynthesis (bacterial outer membrane biogenesis) in Xenorhabdus cabanillasii.
